Hartmannibacter diazotrophicus type strain: E19

Carbohydrate-active enzymes of this genome, by CAZy family (locus or protein name [GenBank protein]).
Taxonomy ID: 1482074
Lineage: cellular organisms; Bacteria; Pseudomonadati; Pseudomonadota; Alphaproteobacteria; Hyphomicrobiales; Pleomorphomonadaceae; Hartmannibacter
Glycoside Hydrolases (GH) in 34 proteins; GlycosylTransferases (GT) in 55 proteins; Carbohydrate Esterases (CE) in 4 proteins; Carbohydrate-Binding Modules (CBM) in 6 proteins

GH2 (1): HDIA_3926 (MndB) [SON57467.1]
GH3 (2): HDIA_2393 (BglX) [SON55934.1]; HDIA_2408 (NagZ) [SON55949.1]
GH5 (1): HDIA_1267 (Cel-3) [SON54808.1]
GH8 (1): HDIA_4545 (CelY) [SON58086.1]
GH13 (2): HDIA_0011 (Mall_1) [SON53552.1]; HDIA_3834 (Mall_2) [SON57375.1]
GH15 (3): HDIA_1603 [SON55144.1]; HDIA_4106 [SON57647.1]; HDIA_2395 (AmyD) [SON55936.1]
GH16 (1): HDIA_4456 (ExsH) [SON57997.1]
GH19 (2): HDIA_2734 [SON56275.1]; HDIA_2259 [SON55800.1]
GH23 (5): HDIA_1656 (Slt_1) [SON55197.1]; HDIA_0775 [SON54316.1]; HDIA_2348 [SON55889.1]; HDIA_1905 [SON55446.1]; HDIA_2198 (Slt_2) [SON55739.1]
GH24 (2): HDIA_0747 (Rrrd_1) [SON54288.1]; HDIA_2006 (Rrrd_2) [SON55547.1]
GH25 (1): HDIA_1577 (AcM) [SON55118.1]
GH33 (1): neuraminidase [SON57480.1]
GH63 (1): HDIA_3246 (YgjK) [SON56787.1]
GH102 (1): HDIA_0007 (MltA) [SON53548.1]
GH103 (3): HDIA_0548 (Mltb_1) [SON54089.1]; HDIA_1461 (Mltb_2) [SON55002.1]; HDIA_4084 (Mltb_3) [SON57625.1]
GH144 (1): HDIA_2394 [SON55935.1]
GH176 (1): HDIA_1004 [SON54545.1]
GH186 (2): HDIA_4028 (MdoG) [SON57569.1]; HDIA_0532 (MdoD) [SON54073.1]
GT1 (2): HDIA_3842 [SON57383.1]; HDIA_3844 [SON57385.1]
GT2 (18): HDIA_0372 [SON53913.1]; HDIA_4465 (IcaA) [SON58006.1]; HDIA_4533 [SON58074.1]; HDIA_1520 [SON55061.1]; HDIA_2019 (Arnc_2) [SON55560.1]; HDIA_2016 (Epsh_2) [SON55557.1]; HDIA_4027 (OpgH) [SON57568.1]; HDIA_0894 (TuaG) [SON54435.1]; HDIA_0373 (EpsE) [SON53914.1]; HDIA_4543 (BcsA) [SON58084.1]; HDIA_1225 (Wbbl_2) [SON54766.1]; HDIA_0596 (Arnc_1) [SON54137.1]; HDIA_0369 (KfoC) [SON53910.1]; HDIA_0367 (Epsh_1) [SON53908.1]; HDIA_0892 (Wbbl_1) [SON54433.1]; HDIA_1145 [SON54686.1]; HDIA_0570 (PgaC) [SON54111.1]; HDIA_4457 (Epsh_3) [SON57998.1]
GT4 (16): HDIA_4823 [SON58364.1]; HDIA_3454 (Cotsa_2) [SON56995.1]; HDIA_3851 (Kane_1) [SON57392.1]; HDIA_3408 [SON56949.1]; HDIA_2678 (RfaB) [SON56219.1]; HDIA_1263 (Msha_1) [SON54804.1]; HDIA_0950 [SON54491.1]; HDIA_3570 (MfpsA) [SON57111.1]; HDIA_3446 (Cotsa_1) [SON56987.1]; HDIA_3843 (Pimb_2) [SON57384.1]; HDIA_4822 (EpsD) [SON58363.1]; HDIA_4072 (Msha_2) [SON57613.1]; HDIA_1005 (PimA) [SON54546.1]; HDIA_3447 (Pimb_1) [SON56988.1]; HDIA_4462 (Kane_2) [SON58003.1]; HDIA_2721 [SON56262.1]
GT4+GT2 (1): HDIA_0151 (HyaD) [SON53692.1]
GT5 (1): HDIA_2761 (Glga1) [SON56302.1]
GT19 (1): HDIA_1407 (LpxB) [SON54948.1]
GT20 (1): HDIA_4105 (OtsA) [SON57646.1]
GT21 (1): HDIA_2738 [SON56279.1]
GT26 (1): HDIA_1268 (TagA) [SON54809.1]
GT28 (1): HDIA_2977 (MurG) [SON56518.1]
GT30 (1): HDIA_1106 (WaaA) [SON54647.1]
GT32 (1): HDIA_3838 [SON57379.1]
GT35 (1): HDIA_2627 (MalP) [SON56168.1]
GT41 (1): HDIA_1627 [SON55168.1]
GT51 (5): HDIA_2898 (MrcA) [SON56439.1]; HDIA_4748 (Pbpg_2) [SON58289.1]; HDIA_0269 (Pbpg_1) [SON53810.1]; HDIA_2767 (Pbpf_2) [SON56308.1]; HDIA_1332 (Pbpf_1) [SON54873.1]
GT94 (1): HDIA_4446 (GumI) [SON57987.1]
GT119 (1): HDIA_2978 (FtsW) [SON56519.1]
CE1 (1): HDIA_4468 [SON58009.1]
CE4 (1): HDIA_2438 [SON55979.1]
CE9 (1): HDIA_4581 (NagA) [SON58122.1]
CE11 (1): HDIA_2971 (LpxC) [SON56512.1]
CBM48+GH13 (3): HDIA_4542 (Glgx_2) [SON58083.1]; HDIA_0533 (GlgB) [SON54074.1]; HDIA_2760 (Glgx_1) [SON56301.1]
CBM50 (2): HDIA_0251 [SON53792.1]; HDIA_2391 [SON55932.1]
CBM50+CBM50 (1): HDIA_2497 (NlpD) [SON56038.1]